Organism: Anopheles aquasalis. Proteins placed by automatic annotation (unreviewed entries).

Sub-pathway: protoheme from protoporphyrin-IX
Step 1 of 1: protoporphyrin ferrochelatase (EC 4.98.1.1). Genes: T1DUG1
  heme b + 2 H(+) = protoporphyrin IX + Fe(2+) [RHEA:22584]

Pathway: protoheme biosynthesis (porphyrin-containing compound metabolism) in Anopheles aquasalis.
